Gut microbiome atlas model msp_1235: Butanoate metabolism
Organism: unclassified Clostridiales 2 (metagenomic species pangenome msp_1235)
5 reactions.
The model file names no subsystems; reactions are grouped by the subsystem or pathway that their identifiers have in BiGG, VMH, KEGG or MetaCyc, so a group may be only a fragment of its pathway.

1. butyraldehyde:NAD+ oxidoreductase (CoA-acetylating), EC 1.2.1.10, 1.2.1.57
   NAD + CoA + Butanal → NADH + H+ + Butyryl-CoA  (cytosol)

2. 4-Hydroxybutanoate:NAD+ oxidoreductase, EC 1.1.1.61
   NADH + H+ + 4-Oxobutanoate → NAD + 4-Hydroxybutanoate  (cytosol)

3. acetyl-CoA: 4-hydroxybutanoate CoA transferase, EC 2.8.3.-
   Acetyl-CoA + 4-Hydroxybutanoate ⇌ Acetate + 4-Hydroxybutyryl-CoA  (cytosol)

4. 4-hydroxybutyryl-CoA dehydratase, EC 4.2.1.120
   4-Hydroxybutyryl-CoA ⇌ H2O + 3-Butenoyl-CoA  (cytosol)

5. Vinylacetyl-CoA delta3-delta2-isomerase, EC 5.3.3.3
   3-Butenoyl-CoA ⇌ Crotonyl-CoA  (cytosol)